A KEGG organism pathway
Organism: Labrus mixtus (cuckoo wrasse) (Eukaryotes > Animals > Fishes > other Teleostei)
Genes are placed on KEGG's reference pathway by orthology. The organism may not use every step.

## Reaction sequence 1
1. sn-Glycerol 3-phosphate => 1-Acyl-sn-glycerol 3-phosphate. sn-Glycerol 3-phosphate + Acyl-CoA <=> 1-Acyl-sn-glycerol 3-phosphate + CoA (R00851, EC 2.3.1.15). Catalysed by glycerol-3-phosphate O-acyltransferase 1/2: gpam (132954968), gpat2 (132974517); glycerol-3-phosphate O-acyltransferase 3/4: 132974043, agpat9l (132974476), gpat3 (132992091), 132992486.
2. 1-Acyl-sn-glycerol 3-phosphate => Phosphatidate. Phosphatidate + CoA <=> 1-Acyl-sn-glycerol 3-phosphate + Acyl-CoA (R02241, EC 2.3.1.51). Catalysed by lysophosphatidate acyltransferase: agpat2 (132991826); lysocardiolipin and lysophospholipid acyltransferase: lclat1 (132992956); lysophospholipid acyltransferase 1/2: mboat1 (132984235), mboat2b (132985450), mboat2a (132992830); lysophosphatidic acid acyltransferase / lysophosphatidylinositol acyltransferase: agpat4 (132975189), agpat3 (132987221); lysophosphatidiate acyltransferase: agpat5 (132975225).
3. Phosphatidate => 1,2-Diacyl-sn-glycerol. Phosphatidate + H2O <=> 1,2-Diacyl-sn-glycerol + Orthophosphate (R02239, EC 3.1.3.4). Catalysed by phospholipid phosphatase: ppap2d (132954684), plpp3 (132958781), plpp2b (132959940), 132974567, 132978924, 132985112, plpp1a (132991852), plpp2a (132992987); phosphatidate phosphatase LPIN: lpin1a (132976157), 132977500, lpin2 (132979330), lpin1b (132985098), 132994348; diacylglycerol diphosphate phosphatase / phosphatidate phosphatase: plpp5 (132974523), plpp4 (132975801).
4. 1,2-Diacyl-sn-glycerol => Triacylglycerol. Triacylglycerol + CoA <=> 1,2-Diacyl-sn-glycerol + Acyl-CoA (R02251, EC 2.3.1.20). Catalysed by diacylglycerol O-acyltransferase 1: 132973095, dgat1b (132983967), dgat1a (132991435); diacylglycerol O-acyltransferase 2: dgat2 (132988518), mogat3b (132988867).

## Reaction sequence 2
1. Triacylglycerol => 1,2-Diacyl-sn-glycerol. Triacylglycerol + H2O <=> 1,2-Diacyl-sn-glycerol + Fatty acid (R02250, EC 3.1.1.3). Catalysed by bile salt-stimulated lipase: 132974254, 132992339, 132992553, 132992554, 132992557; patatin-like phospholipase domain-containing protein 3: pnpla3 (132956136); pancreatic lipase-related protein 1: 132975746; patatin-like phospholipase domain-containing protein 2: pnpla2 (132972582), 132972917, pnpla1 (132989503); hepatic triacylglycerol lipase: lipca (132974654); endothelial lipase: lipg (132974456).
2. 1,2-Diacyl-sn-glycerol => 1-Acylglycerol. 1,2-Diacyl-sn-glycerol + H2O <=> 1-Acylglycerol + Fatty acid (R02687, EC 3.1.1.3). Catalysed by bile salt-stimulated lipase: 132974254, 132992339, 132992553, 132992554, 132992557; patatin-like phospholipase domain-containing protein 3: pnpla3; pancreatic lipase-related protein 1: 132975746; patatin-like phospholipase domain-containing protein 2: pnpla2, 132972917, pnpla1; hepatic triacylglycerol lipase: lipca; endothelial lipase: lipg.
3. 1-Acylglycerol => Glycerol. 1-Acylglycerol + H2O <=> Glycerol + Fatty acid (R01351, EC 3.1.1.23). Catalysed by acylglycerol lipase: mgll (132989196); abhydrolase domain-containing protein 16A: abhd16a (132983040).

## Further reactions
Glycerol => sn-Glycerol 3-phosphate. ATP + Glycerol <=> ADP + sn-Glycerol 3-phosphate (R00847, EC 2.7.1.30). Catalysed by glycerol kinase: gk (132959380), 132987130.
1-Acylglycerol => 1-Acyl-sn-glycerol 3-phosphate. ATP + 1-Acylglycerol <=> ADP + 1-Acyl-sn-glycerol 3-phosphate (R02757, EC 2.7.1.94). Catalysed by acylglycerol kinase: agk (132973299).
1-Acylglycerol => 1,2-Diacyl-sn-glycerol. Acyl-CoA + 1-Acylglycerol <=> CoA + 1,2-Diacyl-sn-glycerol (R03755, EC 2.3.1.22). Catalysed by 2-acylglycerol O-acyltransferase 2: mogat3a (132958515), mogat2 (132988499); DGAT1/2-independent enzyme synthesizing storage lipids: tmem68 (132978596).
1,2-Diacyl-sn-glycerol => Phosphatidate. ATP + 1,2-Diacyl-sn-glycerol <=> ADP + Phosphatidate (R02240, EC 2.7.1.107). Catalysed by diacylglycerol kinase (ATP): dgki (132956138), si:dkey-172j4.3 (132958704), dgkza (132959620), dgkzb (132973013), dgkab (132977860), 132979980, dgke (132981232), 132982242, dgkb (132983494), dgkh (132986931), dgkg (132986966), dgkaa (132989936).
Digalactosyl-diacylglycerol => 1,2-Diacyl-3-beta-D-galactosyl-sn-glycerol. Digalactosyl-diacylglycerol + H2O <=> 1,2-Diacyl-3-beta-D-galactosyl-sn-glycerol + D-Galactose (R04470, EC 3.2.1.22). Catalysed by alpha-galactosidase: gla (132982179).
Triacylglycerol => Fatty acid + 1,2-Diacyl-sn-glycerol. Glycerol + Fatty acid <=> Triacylglycerol (R01350, EC 3.1.1.34). Catalysed by lipoprotein lipase: lpl2a (132963183), lpla (132963464).
1-Acylglycerol => 1,2-Diacyl-sn-glycerol. 2,3-Dehydroacyl-CoA + 1-Acylglycerol <=> CoA + 1,2-Diacyl-sn-glycerol (R03756, EC 2.3.1.22). Catalysed by 2-acylglycerol O-acyltransferase 2: mogat3a, mogat2; DGAT1/2-independent enzyme synthesizing storage lipids: tmem68.
Glycerone => Glycerone phosphate. ATP + Glycerone <=> ADP + Glycerone phosphate (R01011, EC 2.7.1.29). Catalysed by triose/dihydroxyacetone kinase / FAD-AMP lyase (cyclizing): tkfc (132958979).
Glycerol <=> D-Glyceraldehyde. Glycerol + NAD+ <=> D-Glyceraldehyde + NADH + H+ (R01036, EC 1.1.1.21). Catalysed by aldehyde reductase: 132956357.
D-Glyceraldehyde <=> D-Glycerate. D-Glyceraldehyde + NAD+ + H2O <=> D-Glycerate + NADH + H+ (R01752, EC 1.2.1.3). Catalysed by aldehyde dehydrogenase (NAD+): 132980126, 132980127, 132983287, aldh3a2b (132988112), aldh16a1 (132995406); aldehyde dehydrogenase family 9 member A1: aldh9a1a.1 (132958227), aldh9a1b (132978883); aldehyde dehydrogenase family 7 member A1: aldh7a1 (132964224).
D-Glycerate => 2-Phospho-D-glycerate. D-Glycerate + ATP <=> 2-Phospho-D-glycerate + ADP (R08572, EC 2.7.1.165). Catalysed by glycerate 2-kinase: glyctk (132978056).
Glycerol <=> D-Glyceraldehyde. Glycerol + NADP+ <=> D-Glyceraldehyde + NADPH + H+ (R01041, EC 1.1.1.2, 1.1.1.21). Catalysed by alcohol dehydrogenase (NADP+): akr1a1b (132958384), akr1a1a (132974188); aldehyde reductase: 132956357.

This pathway is Glycerolipid metabolism - Labrus mixtus (cuckoo wrasse).
KEGG pathway lmix00561
Class: Metabolism > Lipid metabolism

## Modules complete in this genome
Acylglycerol degradation (M00098)
Triacylglycerol biosynthesis (M00089)
